Nicotinate and nicotinamide metabolism - Candidatus Nitrosocaldus cavascurensis
KEGG pathway ncv00760
Organism: Candidatus Nitrosocaldus cavascurensis (Prokaryotes > Archaea > Nitrososphaerota > Nitrosocaldus)
Projected from a reference pathway through KEGG orthologs, so not all of it need apply to this organism.
Class: Metabolism > Metabolism of cofactors and vitamins

NAD biosynthesis, aspartate => quinolinate => NAD (module M00115, partly present):
1. L-Aspartate => Iminoaspartate. L-Aspartate + NAD+ <=> Iminoaspartate + NADH + H+ (R07410, EC 1.4.1.21). Catalysed by aspartate dehydrogenase: nadX (NCAV_0858). Alternatively: L-Aspartate + NADP+ <=> Iminoaspartate + NADPH + H+ (R07407, EC 1.4.1.21). Catalysed by aspartate dehydrogenase: nadX.
2. Iminoaspartate => Quinolinate. Quinolinate + 2 H2O + Orthophosphate <=> Iminoaspartate + Glycerone phosphate (R04292, EC 2.5.1.72). Catalysed by quinolinate synthase: nadA (NCAV_0857).
3. Quinolinate => Nicotinate D-ribonucleotide. Nicotinate D-ribonucleotide + Diphosphate + CO2 <=> Quinolinate + 5-Phospho-alpha-D-ribose 1-diphosphate (R03348, EC 2.4.2.19). Catalysed by nicotinate-nucleotide pyrophosphorylase (carboxylating): nadC (NCAV_0854).
4. Nicotinate D-ribonucleotide <=> Deamino-NAD+. ATP + Nicotinate D-ribonucleotide <=> Diphosphate + Deamino-NAD+ (R03005, EC 2.7.7.1). Catalysed by nicotinamide-nucleotide adenylyltransferase: NCAV_0639.
5. Deamino-NAD+ => NAD+. ATP + Deamino-NAD+ + Ammonia <=> AMP + Diphosphate + NAD+ (R00189, EC 6.3.1.5). Catalysed by NAD+ synthase: nadE (NCAV_1526).

Further reactions:
* Nicotinate D-ribonucleotide <=> Nicotinate. Nicotinate D-ribonucleotide + Diphosphate + ADP + Orthophosphate <=> Nicotinate + 5-Phospho-alpha-D-ribose 1-diphosphate + ATP + H2O + H+ (R01724, EC 6.3.4.21). Catalysed by nicotinate phosphoribosyltransferase: NCAV_0647.
* Nicotinamide => Nicotinate. Nicotinamide + H2O <=> Nicotinate + Ammonia (R01268, EC 3.5.1.19). Catalysed by nicotinamidase/pyrazinamidase: NCAV_0434.
* Nicotinamide D-ribonucleotide <=> NAD+. ATP + Nicotinamide D-ribonucleotide <=> Diphosphate + NAD+ (R00137, EC 2.7.7.1). Catalysed by nicotinamide-nucleotide adenylyltransferase: NCAV_0639.
* NAD+ => NADP+. ATP + NAD+ <=> ADP + NADP+ (R00104, EC 2.7.1.23). Catalysed by NAD+ kinase: nadK (NCAV_0352), nadK (NCAV_0756).
